# Solute transport > carrier-mediated transport > MFS superfamily > DHA-1 family > metal cation transporter (ZIF/TOM-type)

Organism: Galdieria sulphuraria
Source: MapMan bin assignment (Mercator4 X4, Ensembl Plants 39)

Genes assigned to this bin (3):
- Gasu_48780 (MFS transporter, DHA1 family, tetracycline:hydrogen antiporter)
- Gasu_23960 (MFS transporter, DHA1 family, tetracycline:hydrogen antiporter)
- Gasu_46950 (MFS transporter, DHA1 family, tetracycline:hydrogen antiporter)

Identifier: 24.2.2.2.1
Parent bin: Solute transport > carrier-mediated transport > MFS superfamily > DHA-1 family
